GMP biosynthesis in Streptomyces triticagri

Class: Purine metabolism. Proteins placed by automatic annotation (unreviewed entries).

Sub-pathway: GMP from XMP (L-Gln route)
Step 1 of 1: GMP synthase (glutamine-hydrolyzing) (EC 6.3.5.2). Genes: guaA (DY218_14445, A0A372M6S1)
  XMP + L-glutamine + ATP + H2O = GMP + L-glutamate + AMP + diphosphate + 2 H(+) [RHEA:11680]
